NAD phosphorylation and transhydrogenation in Hypericibacter adhaerens
Subsystem of Hypericibacter-adhaerens (paromita98/RECONSTRUCTION-OF-GENOME-SCALE-METABOLIC-MODEL), a genome-scale metabolic model of Hypericibacter adhaerens. It holds 8 reactions and 3 genes.

- ATP + NAD -> H+ + ADP + NADP in the cytosol. ATP:NAD+ 2'-phosphotransferase (EC 2.7.1.23), encoded by NZ_CP042582_1_3963143_3963841. KEGG R00104; MetaNetX MNXR101882.
- NADH [cytosol] + NADP [cytosol] + 2 H+ [extracellular space] -> 2 H+ [cytosol] + NAD [cytosol] + NADPH [cytosol]. NAD(P) transhydrogenase (periplasm) (EC 7.1.1.1, 1.6.1.5), encoded by NZ_CP042582_1_4431874_4430525 and NZ_CP042582_1_4433562_4432432.
- NAD + GTP -> H+ + NADP + GDP in the cytosol. NAD kinase (GTP) (EC 2.7.1.23), encoded by NZ_CP042582_1_3963143_3963841.
- NAD + dATP -> H+ + NADP + dADP in the cytosol. NAD kinase (dATP) (EC 2.7.1.23), encoded by NZ_CP042582_1_3963143_3963841.
- NAD + dGTP -> H+ + NADP + dGDP in the cytosol. NAD kinase (dGTP) (EC 2.7.1.23), encoded by NZ_CP042582_1_3963143_3963841.
- NAD + dCTP -> H+ + NADP + dCDP in the cytosol. NAD kinase (dCTP) (EC 2.7.1.23), encoded by NZ_CP042582_1_3963143_3963841.
- NAD + TTP -> H+ + NADP + dTDP in the cytosol. NAD kinase (dTTP) (EC 2.7.1.23), encoded by NZ_CP042582_1_3963143_3963841.
- NADH [cytosol] + NADP [cytosol] + H+ [extracellular space] -> H+ [cytosol] + NAD [cytosol] + NADPH [cytosol]. TRANS-RXN0-277.cp (EC 7.1.1.1, 1.6.1.5), encoded by NZ_CP042582_1_4431874_4430525 and NZ_CP042582_1_4433562_4432432.

Genes: NZ_CP042582_1_3963143_3963841, NZ_CP042582_1_4431874_4430525, NZ_CP042582_1_4433562_4432432